Organism: Marchantia polymorpha
Source: MapMan bin assignment (PLAZA 5.0)

Subgroup 1 (4):
Mapoly0001s0111 Mapoly0007s0042 Mapoly0036s0099 Mapoly0041s0120

LRR-X families (1):
Mapoly0011s0213

Subgroup 3 (5):
Mapoly0067s0095, Mapoly0006s0308, Mapoly0002s0106, Mapoly0075s0046, Mapoly0096s0005

Subgroup 4 (1):
Mapoly0182s0011

LRR-XIII families (2):
Mapoly0044s0069, Mapoly0070s0019

Subgroup 6 (2):
Mapoly0079s0036, Mapoly0108s0058

Subgroup 7 (1):
Mapoly0151s0044

Subgroup 8 (1):
Mapoly0869s0001

Subgroup 9 (3):
Mapoly0055s0121, Mapoly0060s0018, Mapoly0146s0017

Subgroup 10 (20):
Mapoly0126s0007, Mapoly0092s0075, Mapoly0071s0094, Mapoly0034s0124, Mapoly0036s0120, Mapoly0090s0086, Mapoly0160s0026, Mapoly0090s0085, Mapoly0004s0003, Mapoly0047s0109, Mapoly0004s0002, Mapoly0122s0039, Mapoly0144s0017, Mapoly4159s0001, Mapoly0034s0139, Mapoly0027s0055, Mapoly0163s0009, Mapoly0095s0026, Mapoly0197s0020, Mapoly0219s0001

Subgroup 11 (2):
Mapoly0009s0106, Mapoly0068s0069

Subgroup 12 (4):
Mapoly0008s0038, Mapoly0080s0051, Mapoly0056s0067, Mapoly0020s0009

Subgroup 13 (1):
Mapoly1391s0001

Subgroup 14 (3):
Mapoly0037s0143, Mapoly0037s0144, Mapoly0094s0064

Subgroup 15 (2):
Mapoly0091s0077 Mapoly0082s0079

URK families (1):
Mapoly0080s0031

Subgroup 17 (8):
Mapoly0003s0259, Mapoly0001s0462, Mapoly0106s0043, Mapoly0041s0082, Mapoly0115s0067, Mapoly0003s0013, Mapoly0057s0047, Mapoly0058s0008

Subgroup 18 (20):
Mapoly0001s0407, Mapoly0008s0260, Mapoly0010s0174, Mapoly0013s0150, Mapoly0013s0197, Mapoly0015s0146, Mapoly0031s0049, Mapoly0063s0093, Mapoly0071s0076, Mapoly0076s0024, Mapoly0077s0063, Mapoly0079s0028, Mapoly0079s0050, Mapoly0088s0059, Mapoly0099s0014, Mapoly0115s0001, Mapoly0123s0018, Mapoly0154s0032, Mapoly0187s0006, Mapoly0192s0004

MLK families (1):
Mapoly0051s0037

Subgroup 20 (1):
Mapoly0008s0180

Receptor-like (1):
Mapoly0007s0160

Receptor-like (1):
Mapoly0046s0087

Receptor-like (1):
Mapoly0005s0273

RLCK-VII receptor-like families (3):
Mapoly0042s0105, Mapoly0100s0049, Mapoly0140s0039

RLCK-VIII receptor-like families (1):
Mapoly0051s0094

RLCK-IX receptor-like families (1):
Mapoly0122s0040

Receptor-like (1):
Mapoly0065s0009

Receptor-like (1):
Mapoly0140s0042

Receptor-like (1):
Mapoly0040s0140

Receptor-like (1):
Mapoly0090s0081

Subgroup 31 (1):
Mapoly0090s0074

LRR-VI families (4):
Mapoly0062s0114, Mapoly0093s0066, Mapoly0099s0061, Mapoly0146s0009

Subgroup 33 (3):
Mapoly0102s0015, Mapoly0013s0136, Mapoly0072s0100

LRR-VIII families (6):
Mapoly0020s0025, Mapoly0058s0018, Mapoly0077s0067, Mapoly0097s0050, Mapoly0131s0002, Mapoly0218s0005

Subgroup 35 (1):
Mapoly0105s0050

MapMan bin: Protein modification > phosphorylation > TKL protein kinase superfamily
Identifier: 18.4.1
Parent bin: Protein modification > phosphorylation
Child terms with annotated genes: Protein modification > phosphorylation > TKL protein kinase superfamily > protein kinase (LRR-I) (4); Protein modification > phosphorylation > TKL protein kinase superfamily > LRR-X protein kinase families (1); Protein modification > phosphorylation > TKL protein kinase superfamily > protein kinase (LRR-XI) (5); Protein modification > phosphorylation > TKL protein kinase superfamily > protein kinase (LRR-XII) (1); Protein modification > phosphorylation > TKL protein kinase superfamily > LRR-XIII protein kinase families (2); Protein modification > phosphorylation > TKL protein kinase superfamily > protein kinase (LRR-XIV) (2); Protein modification > phosphorylation > TKL protein kinase superfamily > protein kinase (LRR-XV) (1); Protein modification > phosphorylation > TKL protein kinase superfamily > protein kinase (CrlRLK1) (1); Protein modification > phosphorylation > TKL protein kinase superfamily > protein kinase (Extensin) (3); Protein modification > phosphorylation > TKL protein kinase superfamily > protein kinase (L-lectin) (20); Protein modification > phosphorylation > TKL protein kinase superfamily > protein kinase (LRR-II) (2); Protein modification > phosphorylation > TKL protein kinase superfamily > protein kinase (LysM) (4); Protein modification > phosphorylation > TKL protein kinase superfamily > protein kinase (PERK) (1); Protein modification > phosphorylation > TKL protein kinase superfamily > protein kinase (RKF3) (3); Protein modification > phosphorylation > TKL protein kinase superfamily > protein kinase (Crinkly-like) (2); Protein modification > phosphorylation > TKL protein kinase superfamily > URK kinase families (1); Protein modification > phosphorylation > TKL protein kinase superfamily > protein kinase (LRR-III) (8); Protein modification > phosphorylation > TKL protein kinase superfamily > protein kinase (MAP3K-RAF) (20); Protein modification > phosphorylation > TKL protein kinase superfamily > MLK protein kinase families (1); Protein modification > phosphorylation > TKL protein kinase superfamily > protein kinase (PERK-related) (1); Protein modification > phosphorylation > TKL protein kinase superfamily > receptor-like protein kinase (RLCK-IV) (1); Protein modification > phosphorylation > TKL protein kinase superfamily > receptor-like protein kinase (RLCK-V) (1); Protein modification > phosphorylation > TKL protein kinase superfamily > receptor-like protein kinase (RLCK-VI) (1); Protein modification > phosphorylation > TKL protein kinase superfamily > RLCK-VII receptor-like protein kinase families (3); Protein modification > phosphorylation > TKL protein kinase superfamily > RLCK-VIII receptor-like protein kinase families (1); Protein modification > phosphorylation > TKL protein kinase superfamily > RLCK-IX receptor-like protein kinase families (1); Protein modification > phosphorylation > TKL protein kinase superfamily > receptor-like protein kinase (RLCK-X) (1); Protein modification > phosphorylation > TKL protein kinase superfamily > receptor-like protein kinase (RLCK-XI) (1); Protein modification > phosphorylation > TKL protein kinase superfamily > receptor-like protein kinase (RLCK-XII) (1); Protein modification > phosphorylation > TKL protein kinase superfamily > receptor-like protein kinase (RLCK-XV) (1); Protein modification > phosphorylation > TKL protein kinase superfamily > protein kinase (LRR-V) (1); Protein modification > phosphorylation > TKL protein kinase superfamily > LRR-VI protein kinase families (4); Protein modification > phosphorylation > TKL protein kinase superfamily > protein kinase (LRR-VII) (3); Protein modification > phosphorylation > TKL protein kinase superfamily > LRR-VIII protein kinase families (6); Protein modification > phosphorylation > TKL protein kinase superfamily > protein kinase (LRR-IX) (1)
